A KEGG organism pathway
Organism: Oncorhynchus gorbuscha (pink salmon) (Eukaryotes > Animals > Fishes > other Teleostei)
Derived from the reference map by orthology, which does not show that the pathway is active here.

[Interactions and regulation (reference wiring, genes placed by orthology)]
- vamp3/124013433 [VAMP2] activates stx4/124039864 [STX4].
- vamp4/123997973 [VAMP4] activates stx4/124039864 [STX4].
- vamp4/123997973 [VAMP4] activates vti1b/vti1a/124039976 [VTI1].
- 124034106 [YKT6]/124036536 [YKT6]/124049134 [YKT6] activates the complex of vti1b/vti1a/124039976 [VTI1] + 123990697 [STX7]/123995030 [STX7].
- 124009570 [SEC22] activates the complex of 123995035 [SEC20] + use1.

[Genes]
- 123990697: syntaxin-7-like [K08488]
- 123995030: syntaxin-7-like [K08488]
- 123998310: syntaxin-17-like [K08491]
- 124017027: syntaxin-17-like isoform X1 [K08491]
- 124039976: vesicle transport through interaction with t-SNAREs 1 [K08493]
- vti1b (124046799): vesicle transport through interaction with t-SNAREs 1 [K08493]
- vti1a (124048225): vesicle transport through interaction with t-SNAREs 1 [K08493]
- 123995035: vesicle transport protein SEC20-like [K08497]
- use1 (123998126): unconventional SNARE in the endoplasmic reticulum protein 1 [K08507]
- snap29 (124035958): synaptosomal-associated protein 29 [K08509]
- 123999191: vesicle-associated membrane protein 8-like [K08512]
- vamp8 (124034152): vesicle-associated membrane protein 8 [K08512]
- 124036496: vesicle-associated membrane protein 8-like isoform X1 [K08512]
- 123997973: vesicle-associated membrane protein 4 [K08513]
- vamp4 (124037816): vesicle-associated membrane protein 4 [K08513]
- 124007514: uncharacterized protein LOC124007514 [K08514]
- vamp7 (124025700): vesicle-associated membrane protein 7 [K08515]
- si:ch73-234b20.5 (124048648): vesicle-associated membrane protein 7 [K08515]
- 124034106: synaptobrevin homolog YKT6-like [K08516]
- 124036536: synaptobrevin homolog YKT6 [K08516]
- 124049134: synaptobrevin homolog YKT6-like [K08516]
- 124009570: vesicle-trafficking protein SEC22b-B-like [K08517]
- 124039864: syntaxin 4 [K13502]
- stx4 (124047584): syntaxin 4 [K13502]
- 124013433: vesicle-associated membrane protein 2-like [K13504]
- vamp3 (124031353): vesicle-associated membrane protein 3 [K13505]

This pathway is SNARE interactions in vesicular transport - Oncorhynchus gorbuscha (pink salmon).
KEGG pathway ogo04130
Class: Genetic Information Processing > Folding, sorting and degradation
